4 hydroxyphenylacetate catabolism in Myroides odoratus DSM 2801
Subsystem of EMBL GEMs Myroides odoratus DSM 2801, a genome-scale metabolic model of Myroides odoratus DSM 2801. It holds 5 reactions and 1 gene.
The model file names no subsystems; reactions are grouped by the subsystem or pathway that their identifiers have in BiGG, VMH, KEGG or MetaCyc, so a group may be only a fragment of its pathway.

- FADH2 + O2 + 4-Hydroxyphenylacetate → FAD + H2O + 3-4-Dihydroxyphenylacetate in the cytosol. 4 hydroxyphenylacetate 3 monooxygenase FADH2 (EC 1.14.14.9), no gene assigned.
- O2 + 3-4-Dihydroxyphenylacetate → H+ + 2-Hydroxy-5-carboxymethylmuconate-Semialdehyde in the cytosol. 3 4 dihydroxyphenylacetate 2 3 dioxygenase (EC 1.13.11.15), no gene assigned.
- H+ + 5-Carboxy-2-oxohept-3-enedioate → CO2 + 2-Hydroxyhepta-2-4-dienedioate in the cytosol. 5 carboxy 2 oxohept 3 enedioate decarboxylation, encoded by I6I88_RS02475.
- H2O + 2-Hydroxyhepta-2-4-dienedioate → 4-Hydroxy-2-ketopimelate in the cytosol. 2hh24dd hydratase, no gene assigned.
- 4-Hydroxy-2-ketopimelate → Pyruvate + Succinic semialdehyde in the cytosol. 4h2kpi Lyase (EC 4.1.2.52), no gene assigned.